RNA polymerase - Antennarius striatus (striated frogfish)
KEGG pathway astr03020
Organism: Antennarius striatus (striated frogfish) (Eukaryotes > Animals > Fishes > other Teleostei)
Projected from a reference pathway through KEGG orthologs, so not all of it need apply to this organism.
Class: Genetic Information Processing > Transcription

Genes
* polr1a (137602657): (RefSeq) DNA-directed RNA polymerase I subunit RPA1 [K02999; EC 2.7.7.6]
* polr1h (137607464): DNA-directed RNA polymerase I subunit RPA12 [K03000]
* polr1b (137603544): (RefSeq) DNA-directed RNA polymerase I subunit RPA2 [K03002; EC 2.7.7.6]
* polr1f (137607445): DNA-directed RNA polymerase I subunit RPA43 [K03004]
* polr1e (137600654): DNA-directed RNA polymerase I subunit RPA49 [K03005]
* polr2a (137590191): (RefSeq) DNA-directed RNA polymerase II subunit RPB1 [K03006; EC 2.7.7.6]
* polr2l (137593377): DNA-directed RNA polymerases I, II, and III subunit RPABC5 [K03007]
* polr2j (137595564): DNA-directed RNA polymerase II subunit RPB11 [K03008]
* polr2k (137607619): DNA-directed RNA polymerases I, II, and III subunit RPABC4 [K03009]
* polr2b (137602925): (RefSeq) DNA-directed RNA polymerase II subunit RPB2 [K03010; EC 2.7.7.6]
* polr2c (137594049): DNA-directed RNA polymerase II subunit RPB3 [K03011]
* polr2d (137596296): DNA-directed RNA polymerase II subunit RPB4 [K03012]
* polr2eb (137599205): DNA-directed RNA polymerases I, II, and III subunit RPABC1 [K03013]
* polr2f (137609288): DNA-directed RNA polymerases I, II, and III subunit RPABC2 [K03014]
* polr2g (137602851): DNA-directed RNA polymerase II subunit RPB7 [K03015]
* polr2h (137599156): DNA-directed RNA polymerases I, II, and III subunit RPABC3 [K03016]
* polr2i (137596983): DNA-directed RNA polymerase II subunit RPB9 [K03017]
* polr3a (137588808): (RefSeq) DNA-directed RNA polymerase III subunit RPC1 [K03018; EC 2.7.7.6]
* polr3k (137609106): DNA-directed RNA polymerase III subunit RPC11 [K03019]
* polr1d (137602357): DNA-directed RNA polymerases I and III subunit RPAC2 [K03020]
* polr3b (137594440): (RefSeq) DNA-directed RNA polymerase III subunit RPC2 isoform X1 [K03021; EC 2.7.7.6]
* polr3h (137609888): DNA-directed RNA polymerase III subunit RPC8 [K03022]
* polr3c (137601868): DNA-directed RNA polymerase III subunit RPC3 [K03023]
* polr3g (137593240): DNA-directed RNA polymerase III subunit RPC7 [K03024]
* polr3glb (137600963): DNA-directed RNA polymerase III subunit RPC7 [K03024]
* polr3f (137600599): DNA-directed RNA polymerase III subunit RPC6 [K03025]
* 137588399: DNA-directed RNA polymerase III subunit RPC4 [K03026]
* polr3d (137592832): DNA-directed RNA polymerase III subunit RPC4 [K03026]
* polr1c (137603948): DNA-directed RNA polymerases I and III subunit RPAC1 [K03027]
* polr3e (137588607): DNA-directed RNA polymerase III subunit RPC5 [K14721]
* crcp (137606272): DNA-directed RNA polymerase III subunit RPC9 [K25304]
* polr1g (137597051): DNA-directed RNA polymerase I subunit RPA34 [K25436]
